Phospholipid biosynthesis in Hydrogenobaculum sp. 3684

Genome GCF_000213785.1 (Aquificota); 6 of 8 orthologous groups present.

- PlsC, 1-acyl-sn-glycerol-3-phosphate acyltransferase (COG0204; EC 2.3.1.51): HYD3684_RS02120 (WP_015419046.1, 212 aa), HYD3684_RS03470 (WP_015419305.1, 261 aa), HYD3684_RS03900 (WP_015419387.1, 825 aa)
  a 1-acyl-sn-glycero-3-phosphate + an acyl-CoA = a 1,2-diacyl-sn-glycero-3-phosphate + CoA
- CdsA, CDP-diglyceride synthetase (COG0575; EC 2.7.7.41): HYD3684_RS05615 (WP_015419707.1, 236 aa)
  a 1,2-diacyl-sn-glycero-3-phosphate + CTP + H(+) = a CDP-1,2-diacyl-sn-glycerol + diphosphate
- Cls, Phosphatidylserine/phosphatidylglycerophosphate/cardiolipin synthase (COG1502; EC 2.7.8.8): HYD3684_RS05970 (WP_015419774.1, 196 aa)
  a CDP-1,2-diacyl-sn-glycerol + L-serine = a 1,2-diacyl-sn-glycero-3-phospho-L-serine + CMP + H(+)
- PgsA, Phosphatidylglycerophosphate synthase (COG0558; EC 2.7.8.5): HYD3684_RS00350 (WP_015418718.1, 207 aa), HYD3684_RS00890 (WP_015418814.1, 187 aa), HYD3684_RS07225 (WP_015420004.1, 193 aa), HYD3684_RS07960 (WP_015420143.1, 161 aa)
  a CDP-1,2-diacyl-sn-glycerol + sn-glycerol 3-phosphate = a 1,2-diacyl-sn-glycero-3-phospho-(1'-sn-glycero-3'-phosphate) + CMP + H(+)
- PgpA, Phosphatidylglycerophosphatase A (COG1267; EC 3.1.3.27): HYD3684_RS05855 (WP_015419753.1, 149 aa)
  a 1,2-diacyl-sn-glycero-3-phospho-(1'-sn-glycero-3'-phosphate) + H2O = a 1,2-diacyl-sn-glycero-3-phospho-(1'-sn-glycerol) + phosphate
- PgpB, Membrane-associated phospholipid phosphatase (COG0671; EC 3.1.3.27): HYD3684_RS07470 (WP_015420048.1, 174 aa)
  a 1,2-diacyl-sn-glycero-3-phospho-(1'-sn-glycero-3'-phosphate) + H2O = a 1,2-diacyl-sn-glycero-3-phospho-(1'-sn-glycerol) + phosphate
Not found in this genome: PlsB (COG2937), Psd (COG0688)
